Path2Models BMID000000141879: Benzoate degradation
Organism: Psychrobacter cryohalolentis (strain K5)
19 reactions and 37 genes.
The model assigns no subsystems; reactions are grouped by the KEGG pathway of their KEGG reaction, so a group may be only a fragment of its pathway. Arrows are two-way because the pipeline did not curate directions.

1. Acetyl-CoA:acetyl-CoA C-acetyltransferase, EC 2.3.1.16, 2.3.1.9
   CoA + acetoacetyl-CoA(4-) <-> 2 acetyl-CoA(4-)  (intracellular)
   Genes: PCRYO_RS01455 or PCRYO_RS05500 or PCRYO_RS06340 or pcaF or PCRYO_RS07845

2. Succinyl-CoA:acetyl-CoA C-acyltransferase, EC 2.3.1.-, 2.3.1.16, 2.3.1.174
   CoA + 3-oxoadipyl-CoA(5-) <-> acetyl-CoA(4-) + succinyl-CoA(5-)  (intracellular)
   Genes: fadA

3. acetaldehyde:NAD+ oxidoreductase (CoA-acetylating), EC 1.2.1.10
   H(+) + NADH(2-) + acetyl-CoA(4-) <-> CoA + acetaldehyde + NAD(+)  (intracellular)
   Genes: MetaCyc_GHE9_850_MONOMER or MetaCyc_GHE9_923_MONOMER or MetaCyc_GHE9_1045_MONOMER or MetaCyc_GHE9_1115_MONOMER or MetaCyc_GHE9_1854_MONOMER or MetaCyc_GHE9_1899_MONOMER

4. (1R,6S)-1,6-dihydroxycyclohexa-2,4-diene-1-carboxylate:NAD+ oxidoreductase (decarboxylating), EC 1.3.1.25
   NADH(2-) + CO(2) + catechol <-> (1R,6S)-1,6-dihydroxycyclohexa-2,4-diene-1-carboxylate + NAD(+)  (intracellular)
   Genes: PCRYO_RS06480 or MetaCyc_GHE9_1294_MONOMER

5. R05621, EC 1.14.12.10
   H(+) + NADH(2-) + benzoate + dioxygen <-> (1R,6S)-1,6-dihydroxycyclohexa-2,4-diene-1-carboxylate + NAD(+)  (intracellular)
   Genes: benC or benB or benA

6. R05622, EC 1.14.12.10
   H(+) + benzoate + dioxygen + NADPH <-> (1R,6S)-1,6-dihydroxycyclohexa-2,4-diene-1-carboxylate + NADP(+)  (intracellular)
   Genes: benC or benB or benA

7. (S)-3-Hydroxybutanoyl-CoA:NADP+ oxidoreductase, EC 1.1.1.157, 1.1.1.35
   H(+) + acetoacetyl-CoA(4-) + NADPH <-> (S)-3-hydroxybutanoyl-CoA(4-) + NADP(+)  (intracellular)
   Genes: PCRYO_RS06335 or PCRYO_RS07850 or fadB

8. (S)-3-Hydroxybutanoyl-CoA hydro-lyase, EC 4.2.1.-, 4.2.1.116, 4.2.1.17, 4.2.1.55
   H2O + crotonoyl-CoA(4-) <-> (S)-3-hydroxybutanoyl-CoA(4-)  (intracellular)
   Genes: PCRYO_RS07850 or fadB or MetaCyc_GHE9_777_MONOMER or MetaCyc_GHE9_1051_MONOMER or MetaCyc_GHE9_1545_MONOMER

9. 2-Hydroxymuconate semialdehyde:NAD+ 6-oxidoreductase, EC 1.2.1.-, 1.2.1.32, 1.2.1.85
   2-Hydroxymuconate semialdehyde + H2O + NAD(+) <-> H(+) + NADH(2-) + (3E)-2-oxohex-3-enedioate  (intracellular)
   Genes: MetaCyc_GHE9_1246_MONOMER

10. 4-Oxalocrotonate carboxy-lyase, EC 4.1.1.77
   H(+) + (3E)-2-oxohex-3-enedioate <-> CO(2) + 2-Hydroxy-2,4-pentadienoate  (intracellular)

11. 4-Carboxymuconolactone carboxy-lyase, EC 4.1.1.44
   H(+) + 2-(carboxylatomethyl)-5-oxo-2,5-dihydro-2-furoate(2-) <-> CO(2) + 5-oxo-4,5-dihydro-2-furylacetate  (intracellular)
   Genes: PCRYO_RS03875 or MetaCyc_GHE9_772_MONOMER

12. 4-carboxymethylbut-3-en-4-olide enol-lactonohydrolase, EC 3.1.1.24
   H2O + 5-oxo-4,5-dihydro-2-furylacetate <-> H(+) + 3-oxoadipate  (intracellular)
   Genes: pcaD or MetaCyc_GHE9_1289_MONOMER

13. Succinyl-CoA:3-oxoadipate CoA-transferase, EC 2.8.3.6
   3-oxoadipate + succinyl-CoA(5-) <-> 3-oxoadipyl-CoA(5-) + succinate(2-)  (intracellular)
   Genes: PCRYO_RS06465 or PCRYO_RS06470

14. 5-oxo-2,5-dihydrofuran-2-acetate delta3-delat2-isomerase, EC 5.3.3.4
   5-oxo-2,5-dihydro-2-furylacetate <-> 5-oxo-4,5-dihydro-2-furylacetate  (intracellular)
   Genes: catC or MetaCyc_GHE9_1299_MONOMER

15. Glutaconyl-1-CoA carboxy-lyase, EC 1.3.8.6, 4.1.1.70
   H(+) + trans-glutaconyl-CoA <-> CO(2) + crotonoyl-CoA(4-)  (intracellular)
   Genes: MetaCyc_GHE9_844_MONOMER

16. 2,5-Dihydro-5-oxofuran-2-acetate lyase (decyclizing), EC 5.5.1.1
   H(+) + cis,cis-muconate <-> 5-oxo-2,5-dihydro-2-furylacetate  (intracellular)
   Genes: PCRYO_RS06510 or MetaCyc_GHE9_1300_MONOMER

17. Catechol:oxygen 1,2-oxidoreductase(decyclizing), EC 1.13.11.1
   2 H(+) + cis,cis-muconate <-> catechol + dioxygen  (intracellular)
   Genes: catA or MetaCyc_GHE9_1298_MONOMER

18. Protocatechuate:oxygen 3,4-oxidoreductase (decyclizing), EC 1.13.11.3
   2 H(+) + 3-carboxy-cis,cis-muconate(3-) <-> 3,4-dihydroxybenzoate + dioxygen  (intracellular)

19. 2-Carboxy-2,5-dihydro-5-oxofuran-2-acetate lyase (decyclizing), EC 5.5.1.2
   H(+) + 3-carboxy-cis,cis-muconate(3-) <-> 2-(carboxylatomethyl)-5-oxo-2,5-dihydro-2-furoate(2-)  (intracellular)

Genes: PCRYO_RS07850, fadB, MetaCyc_GHE9_777_MONOMER, MetaCyc_GHE9_1051_MONOMER, MetaCyc_GHE9_1545_MONOMER, PCRYO_RS01455, PCRYO_RS05500, PCRYO_RS06340, pcaF, PCRYO_RS07845, PCRYO_RS03875, MetaCyc_GHE9_772_MONOMER, PCRYO_RS06335, PCRYO_RS06480, MetaCyc_GHE9_1294_MONOMER, fadA, pcaD, MetaCyc_GHE9_1289_MONOMER, catC, MetaCyc_GHE9_1299_MONOMER, PCRYO_RS06510, MetaCyc_GHE9_1300_MONOMER, catA, MetaCyc_GHE9_1298_MONOMER, benC, benB, benA, PCRYO_RS06465, PCRYO_RS06470, MetaCyc_GHE9_844_MONOMER, MetaCyc_GHE9_1246_MONOMER, MetaCyc_GHE9_850_MONOMER, MetaCyc_GHE9_923_MONOMER, MetaCyc_GHE9_1045_MONOMER, MetaCyc_GHE9_1115_MONOMER, MetaCyc_GHE9_1854_MONOMER, MetaCyc_GHE9_1899_MONOMER